Organism: Capsella rubella
Source: PlantRegMap
Method: promoter scan with the factor's binding motif, no further support

Genes with the motif in their promoter (159):
Carubv10005833m.g, Carubv10011711m.g, Carubv10016974m.g, Carubv10017843m.g, Carubv10010863m.g, Carubv10027459m.g, Carubv10002022m.g, Carubv10005256m.g, Carubv10021029m.g, Carubv10019587m.g, Carubv10009012m.g, Carubv10012608m.g, Carubv10014096m.g, Carubv10018819m.g, Carubv10001722m.g, Carubv10022025m.g, Carubv10018844m.g, Carubv10010004m.g, Carubv10002236m.g, Carubv10016833m.g, Carubv10003615m.g, Carubv10019423m.g, Carubv10008318m.g, Carubv10011862m.g, Carubv10021604m.g,
Carubv10006943m.g, Carubv10024623m.g, Carubv10007713m.g, Carubv10009703m.g, Carubv10026143m.g, Carubv10021845m.g, Carubv10019382m.g, Carubv10006373m.g, Carubv10024964m.g, Carubv10017942m.g, Carubv10014144m.g, Carubv10005922m.g, Carubv10016775m.g, Carubv10019440m.g, Carubv10021088m.g, Carubv10002847m.g, Carubv10028416m.g, Carubv10002793m.g, Carubv10020812m.g, Carubv10027781m.g, Carubv10013742m.g, Carubv10019114m.g, Carubv10002247m.g, Carubv10012233m.g, Carubv10001468m.g,
Carubv10011726m.g, Carubv10010180m.g, Carubv10018103m.g, Carubv10007772m.g, Carubv10006508m.g, Carubv10010736m.g, Carubv10024869m.g, Carubv10024963m.g, Carubv10008346m.g, Carubv10024554m.g, Carubv10008998m.g, Carubv10028081m.g, Carubv10018001m.g, Carubv10020048m.g, Carubv10012447m.g, Carubv10008822m.g, Carubv10027499m.g, Carubv10025865m.g, Carubv10005763m.g, Carubv10019512m.g, Carubv10023099m.g, Carubv10022792m.g, Carubv10022535m.g, Carubv10023975m.g, Carubv10013680m.g,
Carubv10009323m.g, Carubv10003167m.g, Carubv10018124m.g, Carubv10007492m.g, Carubv10018740m.g, Carubv10007366m.g, Carubv10007668m.g, Carubv10018278m.g, Carubv10019826m.g, Carubv10015076m.g, Carubv10021264m.g, Carubv10003394m.g, Carubv10020982m.g, Carubv10019074m.g, Carubv10009220m.g, Carubv10017429m.g, Carubv10002605m.g, Carubv10016796m.g, Carubv10016255m.g, Carubv10001317m.g, Carubv10017775m.g, Carubv10025978m.g, Carubv10027597m.g, Carubv10004439m.g, Carubv10001917m.g,
Carubv10012658m.g, Carubv10003158m.g, Carubv10028506m.g, Carubv10002993m.g, Carubv10007356m.g, Carubv10017252m.g, Carubv10019309m.g, Carubv10011996m.g, Carubv10004674m.g, Carubv10025235m.g, Carubv10026983m.g, Carubv10024617m.g, Carubv10005370m.g, Carubv10002390m.g, Carubv10001723m.g, Carubv10010182m.g, Carubv10018802m.g, Carubv10018680m.g, Carubv10016197m.g, Carubv10004279m.g, Carubv10002010m.g, Carubv10008624m.g, Carubv10005131m.g, Carubv10024343m.g, Carubv10004315m.g,
Carubv10008947m.g, Carubv10017401m.g, Carubv10019916m.g, Carubv10014345m.g, Carubv10017158m.g, Carubv10012372m.g, Carubv10027140m.g, Carubv10017377m.g, Carubv10012789m.g, Carubv10017027m.g, Carubv10002478m.g, Carubv10019110m.g, Carubv10008191m.g, Carubv10010327m.g, Carubv10022435m.g, Carubv10015321m.g, Carubv10015138m.g, Carubv10018036m.g, Carubv10012820m.g, Carubv10016712m.g, Carubv10013978m.g, Carubv10016567m.g, Carubv10025864m.g, Carubv10019777m.g, Carubv10011979m.g,
Carubv10011535m.g, Carubv10024560m.g, Carubv10004336m.g, Carubv10015521m.g, Carubv10020018m.g, Carubv10005155m.g, Carubv10027585m.g, Carubv10010022m.g, Carubv10015559m.g

Regulon: Carubv10007638m.g targets
